A KEGG organism pathway
Organism: Wolinella succinogenes (Prokaryotes > Bacteria > Campylobacterota > Wolinella)
Derived from the reference map by orthology, which does not show that the pathway is active here.

## Interactions and regulation (reference wiring, genes placed by orthology)
  WS0021 [glnD] activates GLNB/WS0409 [glnB].
  Acetoacetate is linked to WS1590 [atoS] (relation type not given).
  Succinate/(S)-Malate/L-Aspartate is linked to WS0935 [dctB]/WS1034 [dctB] (relation type not given).
  The complex of CHEA + MCPG group (MCPG, WS0094 [mcp], WS0843 [mcp], WS0864 [mcp], WS1002 [mcp], WS1209 [mcp], WS1217 [mcp], WS1333 [mcp], WS1510 [mcp], WS1845 [mcp], WS1923 [mcp], WS2114 [mcp]) + cheV/CHEW/WS2082 [cheW] activates CHEY/WS0214 [cheY]/WS1077 [cheY], WS1213 [cheB] and CHEV_1/CHEV/WS1869 [cheV] by phosphorylation.
  WS1213 [cheB] inhibits MCPG group by demethylation.
  cheR activates MCPG group by methylation.

## Genes
  dnaA (WS0000): dnaA, probable chromosomal replication initiator protein [K02313]
  WS0021: POSSIBLE NUCLEOTIDYLTRANSFERASE [K00990; EC 2.7.7.59]
  WS0094: METHYL-ACCEPTING CHEMOTAXIS PROTEIN II [K03406]
  cheV (WS0095): hypothetical protein [K03408]
  FIXN (WS0178): CYTOCHROME OXIDASE (CBB3-TYPE) [K00404; EC 7.1.1.9]
  CCOO (WS0179): CB-TYPE CYTOCHROME C OXIDASE SUBUNIT II [K00405]
  WS0180: HYPOTHETICAL PROTEIN, PART OF CYTOCHROME OXIDASE? [K00407]
  CCOP (WS0181): CB-TYPE CYTOCHROME C OXIDASE SUBUNIT III [K00406]
  WS0214: PUTATIVE TWO-COMPONENT REGULATOR [K03413]
  CHEV_1 (WS0257): PUTATIVE CHEMOTAXIS PROTEIN [K03415]
  WS0303: outer membrane protein [K12340]
  WS0371: TRAP-type transport system small permease protein [K11689]
  WS0372: TRAP-type transport system large permease protein [K11690]
  WS0373: TRAP-type transport system periplasmic protein [K11688]
  DCTA (WS0400): PUTATIVE C4-DICARBOXYLATE TRANSPORT PROTEIN [K11103]
  WS0409: NITROGEN REGULATORY PROTEIN P-II [K04751]
  WS0413: outer membrane protein [K12340]
  GLNB (WS0560): P2-LIKE SIGNAL TRANSMITTER PROTEIN GLNB [K04751]
  WS0590: PUTATIVE TRANSMEMBRANE SENSOR [K07165]
  CHEY (WS0619): RESPONSE REGULATOR [K03413]
  WS0700: hypothetical protein [K08738]
  WS0706: hypothetical protein [K08738]
  pstS (WS0762): PUTATIVE PHOSPHATE ABC TRANSPORTER [K02040]
  WS0843: PUTATIVE SIGNAL TRANSDUCTION PROTEIN [K03406]
  MCPG (WS0859): PUTATIVE CHEMOTAXIS CHEMORECEPTOR MCPG [K03406]
  WS0864: PUTATIVE MCP-TYPE SIGNAL TRANSDUCTION PROTEIN [K03406]
  csrA (WS0879): hypothetical protein [K03563]
  WS0935: PUTATIVE TWO-COMPONENT SENSOR [K10125; EC 2.7.13.3]
  TTRB (WS0936): TTRB [K08358]
  nuoM (WS0937): conserved hypothetical protein [K08359]
  TTRA (WS0938): TTRA [K08357]
  pstS (WS0944): PHOSPHATE-BINDING PERIPLASMIC PROTEIN [K02040]
  PSTS (WS0948): PERIPLASMIC PHOSPHATE BINDING PROTEIN [K02040]
  WS0950: SENSORY TRANSDUCTION REGULATOR [K07658]
  WS0983: hypothetical protein [K18093; EC 3.4.21.-]
  WS1002: CHEMOTAXIS PROTEIN (TLPB) [K03406]
  WS1034: PUTATIVE TWO-COMPONENT SENSOR [K10125; EC 2.7.13.3]
  FLA (WS1075): FLAGELLIN [K02406]
  WS1077: PUTATIVE TWO-COMPONENT RESPONSE REGULATOR [K03413]
  CHEW (WS1078): PUTATIVE CHEMOTAXIS PROTEIN CHEW [K03408]
  WS1182: hypothetical protein [K08738]
  WS1209: PUTATIVE MCP-TYPE SIGNAL TRANSDUCTION PROTEIN [K03406]
  cheR (WS1212): RESPONSE REGULATOR FOR CHEMOTAXIS, PROTEIN GLUTAMATEMETHYLTRANSFERASE [K00575; EC 2.1.1.80]
  WS1213: PROTEIN-GLUTAMATE METHYLESTERASE [K03412; EC 3.1.1.61, 3.5.1.44]
  WS1217: PUTATIVE MCP-TYPE SIGNAL TRANSDUCTION PROTEIN [K03406]
  WS1269: outer membrane protein [K12340]
  PT (WS1323): PHOSPHOTYROSINE PROTEIN PHOSPHATASE [K25307; EC 3.1.3.48]
  WS1333: CHEMOTAXIS SIGNAL TRANSDUCTION PROTEIN [K03406]
  RPON (WS1381): RNA POLYMERASE SIGMA-54 FACTOR [K03092]
  NIFA (WS1404): TRANSCRIPTIONAL REGULATOR (NIFA FAMILY) [K02584]
  WS1422: PUTATIVE TRANSMEMBRANE SENSOR [K07165]
  FLAG (WS1503): FLAGELLIN [K02406]
  WS1510: MCP-SIGNAL TRANSDUCTION PROTEIN [K03406]
  WS1590: PUTATIVE HISTIDINE KINASE SENSOR PROTEIN [K07710; EC 2.7.13.3]
  FLIA (WS1639): RNA POLYMERASE SIGMA FACTOR [K02405]
  HYAC (WS1685): NI/FE-HYDROGENASE CYTOCHROME B [K03620]
  WS1727: SENSOR/RESPONSE REGULATOR HYBRID [K07679; EC 2.7.13.3]
  DCUB (WS1768): C4-DICARBOXYLATE MEMBRANE TRANSPORTER [K07792]
  CHEV_1 (WS1787): CHEMOTAXIS PROTEIN [K03415]
  WS1845: METHYL-ACCEPTING CHEMOTAXIS PROTEIN [K03406]
  CYDB (WS1852): CYTOCHROME BD OXIDASE SUBUNIT II EC 1.10.3. [K00426; EC 7.1.1.7]
  CYDA (WS1853): CYTOCHROME BD OXIDASE SUBUNIT I EC 1.10.3. [K00425; EC 7.1.1.7]
  DCTP (WS1863): C4-DICARBOXYLATE-BINDING PERIPLASMIC PROTEIN PRECURSOR [K11688]
  DCTQ (WS1864): SMALL INTEGRAL C4-DICARBOXYLATE MEMBRANE TRANSPORT PROTEIN,PUTATIVE [K11689]
  DCTM (WS1865): LARGE INTEGRAL C4-DICARBOXYLATE MEMBRANE TRANSPORT PROTEIN,PUTATIVE [K11690]
  WS1869: CHEMOTAXIS PROTEIN CHEV-CheY like receiver domain [K03415]
  WS1923: PUTATIVE METHYL-ACCEPTING CHEMOTAXIS PROTEIN [K03406]
  WS2082: PURINE-BINDING CHEMOTAXIS PROTEIN CHEW [K03408]
  CHEA (WS2083): HISTIDINE KINASE [K03407; EC 2.7.13.3]
  CHEV (WS2084): CHEMOTAXIS PROTEIN EC 2.7.3. [K03415]
  WS2090: MOTILITY PROTEIN A-FLAGELLAR MOTOR COMPONENT [K02556]
  RPON (WS2100): RNA POLYMERASE SIGMA-54 FACTOR [K03092]
  WS2113: hypothetical protein [K20977]
  WS2114: MCP-DOMAIN SIGNAL TRANSDUCTION PROTEIN [K03406]
  GLNA (WS2124): GLUTAMINE SYNTHETASE [K01915; EC 6.3.1.2]
  PETA (WS2152): PUTATIVE UBIQUINOL-CYTOCHROME C REDUCTASE IRON-SULFUR SUBUNIT [K00411; EC 7.1.1.8]
  CYTB (WS2153): UBIQUINOL CYTOCHROME C OXIDOREDUCTASE, CYTOCHROME B SUBUNIT (FBCH) [K00412]
  PETC (WS2154): UBIQUINOL CYTOCHROME C OXIDOREDUCTASE, CYTOCHROME C1 SUBUNIT [K00413]
  FLAB (WS2198): FLAGELLIN B [K02406]
  HTRA (WS2226): PROTEASE DO [K04771; EC 3.4.21.107]

## Compounds on the reference map, across all species
Oxygen; Orthophosphate; Pyruvate; L-Glutamate; D-Glucose; Manganese; Oxaloacetate; Zinc cation; Succinate; L-Aspartate; L-Glutamine; Copper; Nitrite; D-Glucose 6-phosphate; Fumarate; (S)-Malate; Citrate; Acetoacetate; CO; Potassium cation; Nitrate; Hydrogen; Nickel; Magnesium cation; Ubiquinone; Nitric oxide; L-Noradrenaline; Nitrogen; L-Adrenaline; Menaquinone; L-Fucose; Trimethylamine N-oxide; Bacitracin; Tetrathionate; (3R)-3-Hydroxydodecanoyl-[acyl-carrier protein]; 2-Demethylmenaquinone; Fe-enterobactin; Vancomycin; Lead; Polymyxin B; N-(3-(S)-Hydroxybutyryl)homoserine lactone; 3-Hydroxy-palmitic acid methyl ester; Ramoplanin A2; Colistin sulfate; Fe3+; AI-2; 3',5'-Cyclic diGMP; CAI-1; 12-Methyltetradecanoic acid; cis-11-Methyl-2-dodecenoic acid; AIP-1; CSP; AIP-2; AIP-3; AIP-4; AgrD1 peptide

The pathway described above: Two-component system - Wolinella succinogenes
KEGG pathway wsu02020
Class: Environmental Information Processing > Signal transduction

Two-component signal transduction systems enable bacteria to sense, respond, and adapt to changes in their environment or in their intracellular state. Each two-component system consists of a sensor protein-histidine kinase (HK) and a response regulator (RR). In the prototypical two-component pathway, the sensor HK phosphorylates its own conserved His residue in response to a signal(s) in the environment. Subsequently, the phosphoryl group of HK is transferred onto a specific Asp residue on the RR. The activated RR can then effect changes in cellular physiology, often by regulating gene expression. Two-component pathways thus often enable cells to sense and respond to stimuli by inducing changes in transcription.

## Related pathways
  Oxidative phosphorylation; Peptidoglycan biosynthesis; Nitrogen metabolism; Bacterial chemotaxis; Flagellar assembly; Bacterial secretion system
